# Tyrosine metabolism - Aliiglaciecola sp. LCG003
KEGG pathway alii00350
Organism: Aliiglaciecola sp. LCG003 (Prokaryotes > Bacteria > other Gammaproteobacteria > Aliiglaciecola)
Genes are placed on KEGG's reference pathway by orthology. The organism may not use every step.
Class: Metabolism > Amino acid metabolism

## Tyrosine degradation, tyrosine => homogentisate (module M00044, partly present)
(1) L-Tyrosine <=> 3-(4-Hydroxyphenyl)pyruvate. L-Tyrosine + 2-Oxoglutarate <=> 3-(4-Hydroxyphenyl)pyruvate + L-Glutamate (R00734, EC 2.6.1.1, 2.6.1.9). Catalysed by aspartate aminotransferase: QR722_10425; histidinol-phosphate aminotransferase: hisC (QR722_11560).
(2) 3-(4-Hydroxyphenyl)pyruvate => Homogentisate. 3-(4-Hydroxyphenyl)pyruvate + Oxygen <=> Homogentisate + CO2 (R02521, EC 1.13.11.27). Catalysed by 4-hydroxyphenylpyruvate dioxygenase: hppD (QR722_13570).
(3) Homogentisate => 4-Maleylacetoacetate. Homogentisate + Oxygen <=> 4-Maleylacetoacetate (R02519, EC 1.13.11.5). Catalysed by homogentisate 1,2-dioxygenase: QR722_13565.
(4) 4-Maleylacetoacetate <=> 4-Fumarylacetoacetate (R03181, EC 5.2.1.2). Catalysed by maleylacetoacetate isomerase: maiA (QR722_13555).
(5) 4-Fumarylacetoacetate => Acetoacetate + Fumarate. Acetoacetate + Fumarate <=> 4-Fumarylacetoacetate + H2O (R01364, EC 3.7.1.2). Catalysed by fumarylacetoacetate (FAA) hydrolase: QR722_13560.

## Further reactions
* 2-Hydroxy-5-carboxymethylmuconate semialdehyde <=> 5-Carboxymethyl-2-hydroxymuconate. 2-Hydroxy-5-carboxymethylmuconate semialdehyde + NAD+ + H2O <=> 5-Carboxymethyl-2-hydroxymuconate + NADH + H+ (R04418, EC 1.1.1.312). Catalysed by 2-hydroxy-4-carboxymuconate semialdehyde hemiacetal dehydrogenase: QR722_00535.
* 2-Hydroxy-5-carboxymethylmuconate semialdehyde <=> 5-Carboxymethyl-2-hydroxymuconate. 2-Hydroxy-5-carboxymethylmuconate semialdehyde + NADP+ + H2O <=> 5-Carboxymethyl-2-hydroxymuconate + NADPH + H+ (R04419, EC 1.1.1.312). Catalysed by 2-hydroxy-4-carboxymuconate semialdehyde hemiacetal dehydrogenase: QR722_00535.
* Succinate semialdehyde => Succinate. Succinate semialdehyde + NAD+ + H2O <=> Succinate + NADH + H+ (R00713, EC 1.2.1.16). Catalysed by succinate-semialdehyde dehydrogenase / glutarate-semialdehyde dehydrogenase: QR722_02630, QR722_03400.
* Succinate semialdehyde => Succinate. Succinate semialdehyde + NADP+ + H2O <=> Succinate + NADPH + H+ (R00714, EC 1.2.1.16, 1.2.1.79). Catalysed by succinate-semialdehyde dehydrogenase / glutarate-semialdehyde dehydrogenase: QR722_02630, QR722_03400.
* 3,4-Dihydroxyphenylethyleneglycol <=> 3,4-Dihydroxymandelaldehyde. 3,4-Dihydroxyphenylethyleneglycol + NAD+ <=> 3,4-Dihydroxymandelaldehyde + NADH + H+ (R04880, EC 1.1.1.1). Catalysed by S-(hydroxymethyl)glutathione dehydrogenase / alcohol dehydrogenase: QR722_05390; alcohol dehydrogenase, propanol-preferring: adhP (QR722_10930).
